EMBL GEMs Parapedobacter indicus RK1: Glycerophospholipid metabolism
Organism: Parapedobacter indicus RK1
120 reactions and 17 genes.
The model file names no subsystems; reactions are grouped by the subsystem or pathway that their identifiers have in BiGG, VMH, KEGG or MetaCyc, so a group may be only a fragment of its pathway.

1. 2-acyl-glycerophospho-glycerol acyltransferase (n-C14:0) (2AGPGAT140)
   2-Acyl-sn-glycero-3-phosphoglycerol (n-C14:0) + ATP + Tetradecanoate (n-C14:0) => AMP + Phosphatidylglycerol (ditetradecanoyl, n-C14:0) + Diphosphate  (cytosol)

2. 2-acyl-glycerophospho-glycerol acyltransferase (n-C16:0) (2AGPGAT160)
   2-Acyl-sn-glycero-3-phosphoglycerol (n-C16:0) + ATP + Hexadecanoate (n-C16:0) => AMP + Phosphatidylglycerol (dihexadecanoyl, n-C16:0) + Diphosphate  (cytosol)

3. Acyl-(acyl carrier protein):phosphate acyltransferase (C12:0) (ACPPAT120)
   Dodecanoyl-ACP (n-C12:0ACP) + H+ + Phosphate => Acyl carrier protein + Dodecanoly-phosphate (n-C12:0)  (cytosol)
   Genes: WP_090627792.1

4. Acyl-phosphate:glycerol-3-phosphate acyltransferase (C12:0) (APG3PAT120)
   Dodecanoly-phosphate (n-C12:0) + Glycerol 3-phosphate => 1-dodecanoyl-sn-glycerol 3-phosphate + H+ + Phosphate  (cytosol)
   Genes: WP_090626555.1

5. 1-tetradecanoyl-sn-glycerol 3-phosphate O-acyltransferase (n-C12:0) (AGPAT120), EC 2.3.1.51
   1-dodecanoyl-sn-glycerol 3-phosphate + Dodecanoyl-ACP (n-C12:0ACP) => Acyl carrier protein + 1,2-didodecanoyl-sn-glycerol 3-phosphate  (cytosol)
   Genes: WP_090624404.1 or WP_090625225.1

6. CDP-diacylglycerol synthetase (n-C12:0) (DASYN120), EC 2.7.7.41
   CTP + H+ + 1,2-didodecanoyl-sn-glycerol 3-phosphate => CDP-1,2-didodecanoylglycerol + Diphosphate  (cytosol)
   Genes: WP_090623318.1 or WP_090630935.1

7. Phosphatidylglycerol synthase (n-C12:0) (PGSA120), EC 2.7.8.5
   CDP-1,2-didodecanoylglycerol + Glycerol 3-phosphate => CMP + H+ + Phosphatidylglycerophosphate (didodecanoyl, n-C12:0)  (cytosol)

8. Phosphatidylglycerol phosphate phosphatase (n-C14:0) (PGPP120), EC 3.1.3.27
   H2O + Phosphatidylglycerophosphate (didodecanoyl, n-C12:0) => Phosphatidylglycerol (didodecanoyl, n-C12:0) + Phosphate  (cytosol)

9. Phosphatidylserine syntase (n-C12:0) (PSSA120), EC 2.7.8.8
   CDP-1,2-didodecanoylglycerol + L-Serine => CMP + H+ + Phosphatidylserine (didodecanoyl, n-C12:0)  (cytosol)

10. Phosphatidylserine decarboxylase (n-C12:0) (PSD120), EC 4.1.1.65
   H+ + Phosphatidylserine (didodecanoyl, n-C12:0) => CO2 + Phosphatidylethanolamine (didodecanoyl, n-C12:0)  (cytosol)
   Genes: WP_090627043.1

11. Acyl-(acyl carrier protein):phosphate acyltransferase (C14:0) (ACPPAT140)
   H+ + Myristoyl-ACP (n-C14:0ACP) + Phosphate => Acyl carrier protein + Tetradecanoyl-phosphate (n-C14:0)  (cytosol)
   Genes: WP_090627792.1

12. Acyl-phosphate:glycerol-3-phosphate acyltransferase (C14:0) (APG3PAT140)
   Glycerol 3-phosphate + Tetradecanoyl-phosphate (n-C14:0) => 1-tetradecanoyl-sn-glycerol 3-phosphate + H+ + Phosphate  (cytosol)
   Genes: WP_090626555.1

13. 1-tetradecanoyl-sn-glycerol 3-phosphate O-acyltransferase (n-C14:0) (AGPAT140), EC 2.3.1.51
   1-tetradecanoyl-sn-glycerol 3-phosphate + Myristoyl-ACP (n-C14:0ACP) => Acyl carrier protein + 1,2-ditetradecanoyl-sn-glycerol 3-phosphate  (cytosol)
   Genes: WP_090624404.1 or WP_090625225.1

14. CDP-diacylglycerol synthetase (n-C14:0) (DASYN140), EC 2.7.7.41
   CTP + H+ + 1,2-ditetradecanoyl-sn-glycerol 3-phosphate => CDP-1,2-ditetradecanoylglycerol + Diphosphate  (cytosol)
   Genes: WP_090623318.1 or WP_090630935.1

15. Phosphatidylserine syntase (n-C14:0) (PSSA140)
   CDP-1,2-ditetradecanoylglycerol + L-Serine => CMP + H+ + Phosphatidylserine (ditetradecanoyl, n-C14:0)  (cytosol)

16. Phosphatidylserine decarboxylase (n-C14:0) (PSD140)
   H+ + Phosphatidylserine (ditetradecanoyl, n-C14:0) => CO2 + Phosphatidylethanolamine (ditetradecanoyl, n-C14:0)  (cytosol)
   Genes: WP_090627043.1

17. Acyl-(acyl carrier protein):phosphate acyltransferase (C14:1) (ACPPAT141)
   H+ + Phosphate + Cis-tetradec-7-enoyl-[acyl-carrier protein] (n-C14:1) => Acyl carrier protein + Tetradecanoyl-phosphate (n-C14:1)  (cytosol)
   Genes: WP_090627792.1

18. Acyl-phosphate:glycerol-3-phosphate acyltransferase (C14:1) (APG3PAT141)
   Glycerol 3-phosphate + Tetradecanoyl-phosphate (n-C14:1) => 1-tetradec-7-enoyl-sn-glycerol 3-phosphate + H+ + Phosphate  (cytosol)
   Genes: WP_090626555.1

19. 1-tetradec-7-enoyl-sn-glycerol 3-phosphate O-acyltransferase (n-C14:1) (AGPAT141), EC 2.3.1.51
   1-tetradec-7-enoyl-sn-glycerol 3-phosphate + Cis-tetradec-7-enoyl-[acyl-carrier protein] (n-C14:1) => Acyl carrier protein + 1,2-ditetradec-7-enoyl-sn-glycerol 3-phosphate  (cytosol)
   Genes: WP_090625225.1

20. CDP-diacylglycerol synthetase (n-C14:1) (DASYN141), EC 2.7.7.41
   CTP + H+ + 1,2-ditetradec-7-enoyl-sn-glycerol 3-phosphate => CDP-1,2-ditetradec-7-enoylglycerol + Diphosphate  (cytosol)
   Genes: WP_090630935.1

21. Phosphatidylglycerol synthase (n-C14:1) (PGSA141)
   CDP-1,2-ditetradec-7-enoylglycerol + Glycerol 3-phosphate => CMP + H+ + Phosphatidylglycerophosphate (ditetradec-7-enoyl, n-C14:1)  (cytosol)

22. Phosphatidylglycerol phosphate phosphatase (n-C14:1) (PGPP141)
   H2O + Phosphatidylglycerophosphate (ditetradec-7-enoyl, n-C14:1) => Phosphatidylglycerol (ditetradec-7-enoyl, n-C14:1) + Phosphate  (cytosol)

23. Phosphatidylserine syntase (n-C14:1) (PSSA141)
   CDP-1,2-ditetradec-7-enoylglycerol + L-Serine => CMP + H+ + Phosphatidylserine (ditetradec-7-enoyl, n-C14:1)  (cytosol)

24. Phosphatidylserine decarboxylase (n-C14:1) (PSD141)
   H+ + Phosphatidylserine (ditetradec-7-enoyl, n-C14:1) => CO2 + Phosphatidylethanolamine (ditetradec-7-enoyl, n-C14:1)  (cytosol)
   Genes: WP_090627043.1

25. Acyl-(acyl carrier protein):phosphate acyltransferase (C16:0) (ACPPAT160)
   H+ + Palmitoyl-ACP (n-C16:0ACP) + Phosphate => Acyl carrier protein + Hexadecanoyl-phosphate (n-C16:0)  (cytosol)
   Genes: WP_090627792.1

26. Acyl-phosphate:glycerol-3-phosphate acyltransferase (C16:0) (APG3PAT160)
   Glycerol 3-phosphate + Hexadecanoyl-phosphate (n-C16:0) => 1-hexadecanoyl-sn-glycerol 3-phosphate + H+ + Phosphate  (cytosol)
   Genes: WP_090626555.1

27. 1-hexadecanoyl-sn-glycerol 3-phosphate O-acyltransferase (n-C16:0) (AGPAT160), EC 2.3.1.51
   1-hexadecanoyl-sn-glycerol 3-phosphate + Palmitoyl-ACP (n-C16:0ACP) => Acyl carrier protein + 1,2-dihexadecanoyl-sn-glycerol 3-phosphate  (cytosol)
   Genes: WP_090624404.1 or WP_090625225.1 or WP_090628242.1

28. CDP-diacylglycerol synthetase (n-C16:0) (DASYN160), EC 2.7.7.41
   CTP + H+ + 1,2-dihexadecanoyl-sn-glycerol 3-phosphate => CDP-1,2-dihexadecanoylglycerol + Diphosphate  (cytosol)
   Genes: WP_090623318.1 or WP_090630935.1

29. Phosphatidylglycerol synthase (n-C16:0) (PGSA160), EC 2.7.8.5
   CDP-1,2-dihexadecanoylglycerol + Glycerol 3-phosphate => CMP + H+ + Phosphatidylglycerophosphate (dihexadecanoyl, n-C16:0)  (cytosol)

30. Phosphatidylserine syntase (n-C16:0) (PSSA160), EC 2.7.8.8
   CDP-1,2-dihexadecanoylglycerol + L-Serine => CMP + H+ + Phosphatidylserine (dihexadecanoyl, n-C16:0)  (cytosol)

31. Phosphatidylserine decarboxylase (n-C16:0) (PSD160), EC 4.1.1.65
   H+ + Phosphatidylserine (dihexadecanoyl, n-C16:0) => CO2 + Phosphatidylethanolamine (dihexadecanoyl, n-C16:0)  (cytosol)
   Genes: WP_090627043.1

32. Acyl-(acyl carrier protein):phosphate acyltransferase (C16:1) (ACPPAT161)
   H+ + Cis-hexadec-9-enoyl-[acyl-carrier protein] (n-C16:1) + Phosphate => Acyl carrier protein + Hexadecanoyl-phosphate (n-C16:1)  (cytosol)
   Genes: WP_090627792.1

33. Acyl-phosphate:glycerol-3-phosphate acyltransferase (C16:1) (APG3PAT161)
   Glycerol 3-phosphate + Hexadecanoyl-phosphate (n-C16:1) => 1-hexadec-9-enoyl-sn-glycerol 3-phosphate + H+ + Phosphate  (cytosol)
   Genes: WP_090626555.1

34. 1-hexadec-7-enoyl-sn-glycerol 3-phosphate O-acyltransferase (n-C16:1) (AGPAT161), EC 2.3.1.51
   1-hexadec-9-enoyl-sn-glycerol 3-phosphate + Cis-hexadec-9-enoyl-[acyl-carrier protein] (n-C16:1) => Acyl carrier protein + 1,2-dihexadec-9-enoyl-sn-glycerol 3-phosphate  (cytosol)
   Genes: WP_090624404.1 or WP_090625225.1

35. CDP-diacylglycerol synthetase (n-C16:1) (DASYN161), EC 2.7.7.41
   CTP + H+ + 1,2-dihexadec-9-enoyl-sn-glycerol 3-phosphate => CDP-1,2-dihexadec-9-enoylglycerol + Diphosphate  (cytosol)
   Genes: WP_090623318.1 or WP_090630935.1

36. Phosphatidylglycerol synthase (n-C16:1) (PGSA161), EC 2.7.8.5
   CDP-1,2-dihexadec-9-enoylglycerol + Glycerol 3-phosphate => CMP + H+ + Phosphatidylglycerophosphate (dihexadec-9-enoyl, n-C16:1)  (cytosol)

37. Phosphatidylglycerol phosphate phosphatase (n-C16:1) (PGPP161), EC 3.1.3.27
   H2O + Phosphatidylglycerophosphate (dihexadec-9-enoyl, n-C16:1) => Phosphatidylglycerol (dihexadec-9-enoyl, n-C16:1) + Phosphate  (cytosol)

38. Phosphatidylserine syntase (n-C16:1) (PSSA161), EC 2.7.8.8
   CDP-1,2-dihexadec-9-enoylglycerol + L-Serine => CMP + H+ + Phosphatidylserine (dihexadec-9-enoyl, n-C16:1)  (cytosol)

39. Phosphatidylserine decarboxylase (n-C16:1) (PSD161), EC 4.1.1.65
   H+ + Phosphatidylserine (dihexadec-9-enoyl, n-C16:1) => CO2 + Phosphatidylethanolamine (dihexadec-9enoyl, n-C16:1)  (cytosol)
   Genes: WP_090627043.1

40. Acyl-(acyl carrier protein):phosphate acyltransferase (C18:0) (ACPPAT180)
   H+ + Octadecanoyl-ACP (n-C18:0ACP) + Phosphate => Acyl carrier protein + Octadecanoyl-phosphate (n-C18:0)  (cytosol)
   Genes: WP_090627792.1

41. Acyl-phosphate:glycerol-3-phosphate acyltransferase (C18:0) (APG3PAT180)
   Glycerol 3-phosphate + Octadecanoyl-phosphate (n-C18:0) => 1-octadecanoyl-sn-glycerol 3-phosphate + H+ + Phosphate  (cytosol)
   Genes: WP_090626555.1

42. 1-octadecanoyl-sn-glycerol 3-phosphate O-acyltransferase (n-C18:0) (AGPAT180), EC 2.3.1.51
   1-octadecanoyl-sn-glycerol 3-phosphate + Octadecanoyl-ACP (n-C18:0ACP) => Acyl carrier protein + 1,2-dioctadecanoyl-sn-glycerol 3-phosphate  (cytosol)
   Genes: WP_090624404.1 or WP_090625225.1

43. CDP-diacylglycerol synthetase (n-C18:0) (DASYN180), EC 2.7.7.41
   CTP + H+ + 1,2-dioctadecanoyl-sn-glycerol 3-phosphate => CDP-1,2-dioctadecanoylglycerol + Diphosphate  (cytosol)
   Genes: WP_090623318.1 or WP_090630935.1

44. Phosphatidylglycerol synthase (n-C18:0) (PGSA180), EC 2.7.8.5
   CDP-1,2-dioctadecanoylglycerol + Glycerol 3-phosphate => CMP + H+ + Phosphatidylglycerophosphate (dioctadecanoyl, n-C18:0)  (cytosol)

45. Phosphatidylglycerol phosphate phosphatase (n-C18:0) (PGPP180), EC 3.1.3.27
   H2O + Phosphatidylglycerophosphate (dioctadecanoyl, n-C18:0) => Phosphatidylglycerol (dioctadecanoyl, n-C18:0) + Phosphate  (cytosol)

46. Phosphatidylserine syntase (n-C18:0) (PSSA180), EC 2.7.8.8
   CDP-1,2-dioctadecanoylglycerol + L-Serine => CMP + H+ + Phosphatidylserine (dioctadecanoyl, n-C18:0)  (cytosol)

47. Phosphatidylserine decarboxylase (n-C18:0) (PSD180), EC 4.1.1.65
   H+ + Phosphatidylserine (dioctadecanoyl, n-C18:0) => CO2 + Phosphatidylethanolamine (dioctadecanoyl, n-C18:0)  (cytosol)
   Genes: WP_090627043.1

48. Acyl-(acyl carrier protein):phosphate acyltransferase (C18:1) (ACPPAT181)
   H+ + Cis-octadec-11-enoyl-[acyl-carrier protein] (n-C18:1) + Phosphate => Acyl carrier protein + Octadecanoyl-phosphate (n-C18:1)  (cytosol)
   Genes: WP_090627792.1

49. Acyl-phosphate:glycerol-3-phosphate acyltransferase (C18:1) (APG3PAT181)
   Glycerol 3-phosphate + Octadecanoyl-phosphate (n-C18:1) => 1-octadec-11-enoyl-sn-glycerol 3-phosphate + H+ + Phosphate  (cytosol)
   Genes: WP_090626555.1

50. 1-octadec-7-enoyl-sn-glycerol 3-phosphate O-acyltransferase (n-C18:1) (AGPAT181), EC 2.3.1.51
   1-octadec-11-enoyl-sn-glycerol 3-phosphate + Cis-octadec-11-enoyl-[acyl-carrier protein] (n-C18:1) => Acyl carrier protein + 1,2-dioctadec-11-enoyl-sn-glycerol 3-phosphate  (cytosol)
   Genes: WP_090624404.1 or WP_090625225.1

51. CDP-diacylglycerol synthetase (n-C18:1) (DASYN181), EC 2.7.7.41
   CTP + H+ + 1,2-dioctadec-11-enoyl-sn-glycerol 3-phosphate => CDP-1,2-dioctadec-11-enoylglycerol + Diphosphate  (cytosol)
   Genes: WP_090623318.1 or WP_090630935.1

52. Phosphatidylglycerol synthase (n-C18:1) (PGSA181), EC 2.7.8.5
   CDP-1,2-dioctadec-11-enoylglycerol + Glycerol 3-phosphate => CMP + H+ + Phosphatidylglycerophosphate (dioctadec-11-enoyl, n-C18:1)  (cytosol)

53. Phosphatidylglycerol phosphate phosphatase (n-C18:1) (PGPP181), EC 3.1.3.27
   H2O + Phosphatidylglycerophosphate (dioctadec-11-enoyl, n-C18:1) => Phosphatidylglycerol (dioctadec-11-enoyl, n-C18:1) + Phosphate  (cytosol)

54. Phosphatidylserine syntase (n-C18:1) (PSSA181), EC 2.7.8.8
   CDP-1,2-dioctadec-11-enoylglycerol + L-Serine => CMP + H+ + Phosphatidylserine (dioctadec-11-enoyl, n-C18:1)  (cytosol)

55. Phosphatidylserine decarboxylase (n-C18:1) (PSD181), EC 4.1.1.65
   H+ + Phosphatidylserine (dioctadec-11-enoyl, n-C18:1) => CO2 + Phosphatidylethanolamine (dioctadec-11-enoyl, n-C18:1)  (cytosol)
   Genes: WP_090627043.1

56. Diacylglycerol kinase (n-C16:0) (DAGK160), EC 2.7.1.107
   1,2-Diacyl-sn-glycerol (dihexadecanoyl, n-C16:0) + ATP => ADP + H+ + 1,2-dihexadecanoyl-sn-glycerol 3-phosphate  (cytosol)

57. Diacylglycerol kinase (n-C16:1) (DAGK161)
   1,2-Diacyl-sn-glycerol (dihexadec-9-enoyl, n-C16:1) + ATP => ADP + H+ + 1,2-dihexadec-9-enoyl-sn-glycerol 3-phosphate  (cytosol)

58. Diacylglycerol kinase (n-C18:0) (DAGK180)
   1,2-Diacyl-sn-glycerol (dioctadecanoyl, n-C18:0) + ATP => ADP + H+ + 1,2-dioctadecanoyl-sn-glycerol 3-phosphate  (cytosol)

59. Diacylglycerol kinase (n-C18:1) (DAGK181)
   1,2-Diacyl-sn-glycerol (dioctadec-11-enoyl, n-C18:1) + ATP => ADP + H+ + 1,2-dioctadec-11-enoyl-sn-glycerol 3-phosphate  (cytosol)

60. Glycerophosphodiester phosphodiesterase (Glycerophosphoglycerol) (GPDDA4), EC 3.1.4.46
   Glycerophosphoglycerol + H2O => Glycerol + Glycerol 3-phosphate + H+  (cytosol)
   Genes: WP_090626011.1 or WP_090626586.1 or WP_090627885.1 or WP_090628107.1

61. Glycerol-3-phosphate acyltransferase (C12:0) (G3PAT120), EC 2.3.1.15
   Dodecanoyl-ACP (n-C12:0ACP) + Glycerol 3-phosphate => 1-dodecanoyl-sn-glycerol 3-phosphate + Acyl carrier protein  (cytosol)
   Genes: WP_090627792.1

62. Glycerol-3-phosphate acyltransferase (C14:0) (G3PAT140), EC 2.3.1.15
   Glycerol 3-phosphate + Myristoyl-ACP (n-C14:0ACP) => 1-tetradecanoyl-sn-glycerol 3-phosphate + Acyl carrier protein  (cytosol)
   Genes: WP_090627792.1

63. Glycerol-3-phosphate acyltransferase (C16:0) (G3PAT160), EC 2.3.1.15
   Glycerol 3-phosphate + Palmitoyl-ACP (n-C16:0ACP) => 1-hexadecanoyl-sn-glycerol 3-phosphate + Acyl carrier protein  (cytosol)
   Genes: WP_090626555.1 or WP_090627792.1

64. Glycerol-3-phosphate acyltransferase (C16:1) (G3PAT161), EC 2.3.1.15
   Glycerol 3-phosphate + Cis-hexadec-9-enoyl-[acyl-carrier protein] (n-C16:1) => 1-hexadec-9-enoyl-sn-glycerol 3-phosphate + Acyl carrier protein  (cytosol)
   Genes: WP_090626555.1 or WP_090627792.1

65. Glycerol-3-phosphate acyltransferase (C18:0) (G3PAT180), EC 2.3.1.15
   Glycerol 3-phosphate + Octadecanoyl-ACP (n-C18:0ACP) => 1-octadecanoyl-sn-glycerol 3-phosphate + Acyl carrier protein  (cytosol)
   Genes: WP_090626555.1 or WP_090627792.1

66. Glycerol-3-phosphate acyltransferase (C18:1) (G3PAT181), EC 2.3.1.15
   Glycerol 3-phosphate + Cis-octadec-11-enoyl-[acyl-carrier protein] (n-C18:1) => 1-octadec-11-enoyl-sn-glycerol 3-phosphate + Acyl carrier protein  (cytosol)
   Genes: WP_090626555.1 or WP_090627792.1

67. Glycerol-3-phosphate dehydrogenase (NAD) (G3PD1), EC 1.1.1.94
   Glycerol 3-phosphate + NAD+ <=> Dihydroxyacetone phosphate + H+ + NADH  (cytosol)
   Genes: WP_090624160.1 or WP_090630748.1

68. Phosphatidylglycerol phosphate phosphatase (periplasm, n-C14:0) (PGPP120pp), EC 3.1.3.27
   H2O + Phosphatidylglycerophosphate (didodecanoyl, n-C12:0) => Phosphatidylglycerol (didodecanoyl, n-C12:0) + Phosphate  (periplasm)

69. Cardiolipin synthase (periplasmic, n-C12:0) (CLPNS120pp)
   2 Phosphatidylglycerol (didodecanoyl, n-C12:0) <=> Cardiolipin (tetradodecanoyl, n-C12:0) + Glycerol  (periplasm)
   Genes: WP_090631897.1

70. Cardiolipin hydrolase (periplasm, n-C12:0) (CLPNH120pp)
   Cardiolipin (tetradodecanoyl, n-C12:0) + H2O => H+ + 1,2-didodecanoyl-sn-glycerol 3-phosphate + Phosphatidylglycerol (didodecanoyl, n-C12:0)  (periplasm)

71. Phospholipase A2 (phosphatidate, n-C12:0) (periplasm) (PLIPA2A120pp), EC 3.1.1.4
   H2O + 1,2-didodecanoyl-sn-glycerol 3-phosphate => 1-dodecanoyl-sn-glycerol 3-phosphate + Dodecanoate (n-C12:0) + H+  (periplasm)

72. Lysophospholipase L1 (2-acylglycerophosphotidate, n-C12:0) (periplasm) (LPLIPAL1A120pp), EC 3.1.1.5
   1-dodecanoyl-sn-glycerol 3-phosphate + H2O => Dodecanoate (n-C12:0) + Glycerol 3-phosphate + H+  (periplasm)
   Genes: WP_090628949.1 or WP_090631511.1

73. Phospholipase A2 (phosphatidylglycerol, n-C12:0) (periplasm) (PLIPA2G120pp)
   H2O + Phosphatidylglycerol (didodecanoyl, n-C12:0) => 1-Acyl-sn-glycero-3-phosphoglycerol (n-C12:0) + Dodecanoate (n-C12:0) + H+  (periplasm)

74. Lysophospholipase L1 (2-acylglycerophosphoglycerol, n-C12:0) (periplasm) (LPLIPAL1G120pp)
   1-Acyl-sn-glycero-3-phosphoglycerol (n-C12:0) + H2O => Dodecanoate (n-C12:0) + Glycerophosphoglycerol + H+  (periplasm)
   Genes: WP_090628949.1 or WP_090631511.1

75. Cardiolipin synthase (periplasmic, n-C14:1) (CLPNS141pp)
   2 Phosphatidylglycerol (ditetradec-7-enoyl, n-C14:1) <=> Cardiolipin (tetratetradec-7-enoyl, n-C14:1) + Glycerol  (periplasm)
   Genes: WP_090631897.1

76. Cardiolipin hydrolase (periplasm, n-C14:1) (CLPNH141pp)
   Cardiolipin (tetratetradec-7-enoyl, n-C14:1) + H2O => H+ + 1,2-ditetradec-7-enoyl-sn-glycerol 3-phosphate + Phosphatidylglycerol (ditetradec-7-enoyl, n-C14:1)  (periplasm)

77. Phospholipase A2 (phosphatidate, n-C14:1) (periplasm) (PLIPA2A141pp), EC 3.1.1.4
   H2O + 1,2-ditetradec-7-enoyl-sn-glycerol 3-phosphate => 1-tetradec-7-enoyl-sn-glycerol 3-phosphate + H+ + Tetradecenoate (n-C14:1)  (periplasm)

78. Lysophospholipase L1 (2-acylglycerophosphotidate, n-C14:1) (periplasm) (LPLIPAL1A141pp), EC 3.1.1.5
   1-tetradec-7-enoyl-sn-glycerol 3-phosphate + H2O => Glycerol 3-phosphate + H+ + Tetradecenoate (n-C14:1)  (periplasm)
   Genes: WP_090628949.1 or WP_090631511.1

79. Cardiolipin synthase (periplasmic, n-C16:0) (CLPNS160pp)
   2 Phosphatidylglycerol (dihexadecanoyl, n-C16:0) <=> Cardiolipin (tetrahexadecanoyl, n-C16:0) + Glycerol  (periplasm)
   Genes: WP_090631897.1

80. Cardiolipin hydrolase (periplasm, n-C16:0) (CLPNH160pp)
   Cardiolipin (tetrahexadecanoyl, n-C16:0) + H2O => H+ + 1,2-dihexadecanoyl-sn-glycerol 3-phosphate + Phosphatidylglycerol (dihexadecanoyl, n-C16:0)  (periplasm)

81. Phosphatidate phosphatase (periplasmic, n-C16:0) (PAPA160pp), EC 3.1.3.4
   H2O + 1,2-dihexadecanoyl-sn-glycerol 3-phosphate => 1,2-Diacyl-sn-glycerol (dihexadecanoyl, n-C16:0) + Phosphate  (periplasm)

82. Phospholipase A2 (phosphatidate, n-C16:0) (periplasm) (PLIPA2A160pp), EC 3.1.1.4
   H2O + 1,2-dihexadecanoyl-sn-glycerol 3-phosphate => 1-hexadecanoyl-sn-glycerol 3-phosphate + H+ + Hexadecanoate (n-C16:0)  (periplasm)

83. Lysophospholipase L1 (2-acylglycerophosphotidate, n-C16:0) (periplasm) (LPLIPAL1A160pp), EC 3.1.1.5
   1-hexadecanoyl-sn-glycerol 3-phosphate + H2O => Glycerol 3-phosphate + H+ + Hexadecanoate (n-C16:0)  (periplasm)
   Genes: WP_090628949.1 or WP_090631511.1

84. Phospholipase A1 (phosphatidylglycerol, n-C16:0) (periplasm) (PLIPA1G160pp)
   H2O + Phosphatidylglycerol (dihexadecanoyl, n-C16:0) => 2-Acyl-sn-glycero-3-phosphoglycerol (n-C16:0) + H+ + Hexadecanoate (n-C16:0)  (periplasm)

85. Cardiolipin synthase (periplasmic, n-C16:1) (CLPNS161pp)
   2 Phosphatidylglycerol (dihexadec-9-enoyl, n-C16:1) <=> Cardiolipin (tetrahexadec-9-enoyl, n-C16:1) + Glycerol  (periplasm)
   Genes: WP_090631897.1

86. Cardiolipin hydrolase (periplasm, n-C16:1) (CLPNH161pp)
   Cardiolipin (tetrahexadec-9-enoyl, n-C16:1) + H2O => H+ + 1,2-dihexadec-9-enoyl-sn-glycerol 3-phosphate + Phosphatidylglycerol (dihexadec-9-enoyl, n-C16:1)  (periplasm)

87. Phosphatidate phosphatase (periplasmic, n-C16:1) (PAPA161pp)
   H2O + 1,2-dihexadec-9-enoyl-sn-glycerol 3-phosphate => 1,2-Diacyl-sn-glycerol (dihexadec-9-enoyl, n-C16:1) + Phosphate  (periplasm)

88. Phospholipase A2 (phosphatidate, n-C16:1) (periplasm) (PLIPA2A161pp)
   H2O + 1,2-dihexadec-9-enoyl-sn-glycerol 3-phosphate => 1-hexadec-9-enoyl-sn-glycerol 3-phosphate + H+ + Hexadecenoate (n-C16:1)  (periplasm)

89. Lysophospholipase L1 (2-acylglycerophosphotidate, n-C16:1) (periplasm) (LPLIPAL1A161pp)
   1-hexadec-9-enoyl-sn-glycerol 3-phosphate + H2O => Glycerol 3-phosphate + H+ + Hexadecenoate (n-C16:1)  (periplasm)
   Genes: WP_090628949.1 or WP_090631511.1

90. Cardiolipin synthase (periplasmic, n-C18:0) (CLPNS180pp)
   2 Phosphatidylglycerol (dioctadecanoyl, n-C18:0) <=> Cardiolipin (tetraoctadecanoyl, n-C18:0) + Glycerol  (periplasm)
   Genes: WP_090631897.1

91. Cardiolipin hydrolase (periplasm, n-C18:0) (CLPNH180pp)
   Cardiolipin (tetraoctadecanoyl, n-C18:0) + H2O => H+ + 1,2-dioctadecanoyl-sn-glycerol 3-phosphate + Phosphatidylglycerol (dioctadecanoyl, n-C18:0)  (periplasm)

92. Phosphatidate phosphatase (periplasmic, n-C18:0) (PAPA180pp)
   H2O + 1,2-dioctadecanoyl-sn-glycerol 3-phosphate => 1,2-Diacyl-sn-glycerol (dioctadecanoyl, n-C18:0) + Phosphate  (periplasm)

93. Phospholipase A2 (phosphatidate, n-C18:0) (periplasm) (PLIPA2A180pp), EC 3.1.1.4
   H2O + 1,2-dioctadecanoyl-sn-glycerol 3-phosphate => 1-octadecanoyl-sn-glycerol 3-phosphate + H+ + Octadecanoate (n-C18:0)  (periplasm)

94. Lysophospholipase L1 (2-acylglycerophosphotidate, n-C18:0) (periplasm) (LPLIPAL1A180pp), EC 3.1.1.5
   1-octadecanoyl-sn-glycerol 3-phosphate + H2O => Glycerol 3-phosphate + H+ + Octadecanoate (n-C18:0)  (periplasm)
   Genes: WP_090628949.1 or WP_090631511.1

95. Cardiolipin synthase (periplasmic, n-C18:1) (CLPNS181pp)
   2 Phosphatidylglycerol (dioctadec-11-enoyl, n-C18:1) <=> Cardiolipin (tetraoctadec-11-enoyl, n-C18:1) + Glycerol  (periplasm)
   Genes: WP_090631897.1

96. Cardiolipin hydrolase (periplasm, n-C18:1) (CLPNH181pp)
   Cardiolipin (tetraoctadec-11-enoyl, n-C18:1) + H2O => H+ + 1,2-dioctadec-11-enoyl-sn-glycerol 3-phosphate + Phosphatidylglycerol (dioctadec-11-enoyl, n-C18:1)  (periplasm)

97. Phosphatidate phosphatase (periplasmic, n-C18:1) (PAPA181pp)
   H2O + 1,2-dioctadec-11-enoyl-sn-glycerol 3-phosphate => 1,2-Diacyl-sn-glycerol (dioctadec-11-enoyl, n-C18:1) + Phosphate  (periplasm)

98. Phospholipase A2 (phosphatidate, n-C18:1) (periplasm) (PLIPA2A181pp)
   H2O + 1,2-dioctadec-11-enoyl-sn-glycerol 3-phosphate => 1-octadec-11-enoyl-sn-glycerol 3-phosphate + H+ + Octadecenoate (n-C18:1)  (periplasm)

99. Lysophospholipase L1 (2-acylglycerophosphotidate, n-C18:1) (periplasm) (LPLIPAL1A181pp)
   1-octadec-11-enoyl-sn-glycerol 3-phosphate + H2O => Glycerol 3-phosphate + H+ + Octadecenoate (n-C18:1)  (periplasm)
   Genes: WP_090628949.1 or WP_090631511.1

100. Phosphatidylglycerol phosphate phosphatase (periplasm, n-C16:0) (PGPP160pp), EC 3.1.3.27
   H2O + Phosphatidylglycerophosphate (dihexadecanoyl, n-C16:0) => Phosphatidylglycerol (dihexadecanoyl, n-C16:0) + Phosphate  (periplasm)

101. Phosphatidylglycerol phosphate phosphatase (periplasm, n-C16:1) (PGPP161pp), EC 3.1.3.27
   H2O + Phosphatidylglycerophosphate (dihexadec-9-enoyl, n-C16:1) => Phosphatidylglycerol (dihexadec-9-enoyl, n-C16:1) + Phosphate  (periplasm)

102. Phosphatidylglycerol phosphate phosphatase (periplasm, n-C18:0) (PGPP180pp), EC 3.1.3.27
   H2O + Phosphatidylglycerophosphate (dioctadecanoyl, n-C18:0) => Phosphatidylglycerol (dioctadecanoyl, n-C18:0) + Phosphate  (periplasm)

103. Phosphatidylglycerol phosphate phosphatase (periplasm, n-C18:1) (PGPP181pp), EC 3.1.3.27
   H2O + Phosphatidylglycerophosphate (dioctadec-11-enoyl, n-C18:1) => Phosphatidylglycerol (dioctadec-11-enoyl, n-C18:1) + Phosphate  (periplasm)

104. Phospholipase A1 (phosphatidylglycerol, n-C14:0) (periplasm) (PLIPA1G140pp)
   H2O + Phosphatidylglycerol (ditetradecanoyl, n-C14:0) => 2-Acyl-sn-glycero-3-phosphoglycerol (n-C14:0) + H+ + Tetradecanoate (n-C14:0)  (periplasm)

105. Phospholipase A2 (phosphatidate, n-C14:0) (periplasm) (PLIPA2A140pp), EC 3.1.1.4
   H2O + 1,2-ditetradecanoyl-sn-glycerol 3-phosphate => 1-tetradecanoyl-sn-glycerol 3-phosphate + H+ + Tetradecanoate (n-C14:0)  (periplasm)

106. Lysophospholipase L1 (2-acylglycerophosphotidate, n-C14:0) (periplasm) (LPLIPAL1A140pp), EC 3.1.1.5
   1-tetradecanoyl-sn-glycerol 3-phosphate + H2O => Glycerol 3-phosphate + H+ + Tetradecanoate (n-C14:0)  (periplasm)
   Genes: WP_090628949.1 or WP_090631511.1

107. Phospholipase A2 (phosphatidylethanolamine, n-C12:0) (periplasm) (PLIPA2E120pp)
   H2O + Phosphatidylethanolamine (didodecanoyl, n-C12:0) => 1-Acyl-sn-glycero-3-phosphoethanolamine (n-C12:0) + Dodecanoate (n-C12:0) + H+  (periplasm)

108. Lysophospholipase L1 (2-acylglycerophosphoethanolamine, n-C12:0) (periplasm) (LPLIPAL1E120pp)
   1-Acyl-sn-glycero-3-phosphoethanolamine (n-C12:0) + H2O => Dodecanoate (n-C12:0) + Sn-Glycero-3-phosphoethanolamine + H+  (periplasm)
   Genes: WP_090628949.1 or WP_090631511.1

109. Phospholipase A2 (phosphatidylethanolamine, n-C14:0) (periplasm) (PLIPA2E140pp)
   H2O + Phosphatidylethanolamine (ditetradecanoyl, n-C14:0) => 1-Acyl-sn-glycero-3-phosphoethanolamine (n-C14:0) + H+ + Tetradecanoate (n-C14:0)  (periplasm)

110. Lysophospholipase L1 (2-acylglycerophosphoethanolamine, n-C14:0) (periplasm) (LPLIPAL1E140pp)
   1-Acyl-sn-glycero-3-phosphoethanolamine (n-C14:0) + H2O => Sn-Glycero-3-phosphoethanolamine + H+ + Tetradecanoate (n-C14:0)  (periplasm)
   Genes: WP_090628949.1 or WP_090631511.1

111. Phospholipase A2 (phosphatidylethanolamine, n-C14:1) (periplasm) (PLIPA2E141pp)
   H2O + Phosphatidylethanolamine (ditetradec-7-enoyl, n-C14:1) => 1-Acyl-sn-glycero-3-phosphoethanolamine (n-C14:1) + H+ + Tetradecenoate (n-C14:1)  (periplasm)

112. Lysophospholipase L1 (2-acylglycerophosphoethanolamine, n-C14:1) (periplasm) (LPLIPAL1E141pp)
   1-Acyl-sn-glycero-3-phosphoethanolamine (n-C14:1) + H2O => Sn-Glycero-3-phosphoethanolamine + H+ + Tetradecenoate (n-C14:1)  (periplasm)
   Genes: WP_090628949.1 or WP_090631511.1

113. Phospholipase A2 (phosphatidylethanolamine, n-C16:0) (periplasm) (PLIPA2E160pp)
   H2O + Phosphatidylethanolamine (dihexadecanoyl, n-C16:0) => 1-Acyl-sn-glycero-3-phosphoethanolamine (n-C16:0) + H+ + Hexadecanoate (n-C16:0)  (periplasm)

114. Lysophospholipase L1 (2-acylglycerophosphoethanolamine, n-C16:0) (periplasm) (LPLIPAL1E160pp)
   1-Acyl-sn-glycero-3-phosphoethanolamine (n-C16:0) + H2O => Sn-Glycero-3-phosphoethanolamine + H+ + Hexadecanoate (n-C16:0)  (periplasm)
   Genes: WP_090628949.1 or WP_090631511.1

115. Phospholipase A2 (phosphatidylethanolamine, n-C16:1) (periplasm) (PLIPA2E161pp)
   H2O + Phosphatidylethanolamine (dihexadec-9enoyl, n-C16:1) => 1-Acyl-sn-glycero-3-phosphoethanolamine (n-C16:1) + H+ + Hexadecenoate (n-C16:1)  (periplasm)

116. Lysophospholipase L1 (2-acylglycerophosphoethanolamine, n-C16:1) (periplasm) (LPLIPAL1E161pp)
   1-Acyl-sn-glycero-3-phosphoethanolamine (n-C16:1) + H2O => Sn-Glycero-3-phosphoethanolamine + H+ + Hexadecenoate (n-C16:1)  (periplasm)
   Genes: WP_090628949.1 or WP_090631511.1

117. Phospholipase A2 (phosphatidylethanolamine, n-C18:0) (periplasm) (PLIPA2E180pp)
   H2O + Phosphatidylethanolamine (dioctadecanoyl, n-C18:0) => 1-Acyl-sn-glycero-3-phosphoethanolamine (n-C18:0) + H+ + Octadecanoate (n-C18:0)  (periplasm)

118. Lysophospholipase L1 (2-acylglycerophosphoethanolamine, n-C18:0) (periplasm) (LPLIPAL1E180pp)
   1-Acyl-sn-glycero-3-phosphoethanolamine (n-C18:0) + H2O => Sn-Glycero-3-phosphoethanolamine + H+ + Octadecanoate (n-C18:0)  (periplasm)
   Genes: WP_090628949.1 or WP_090631511.1

119. Phospholipase A2 (phosphatidylethanolamine, n-C18:1) (periplasm) (PLIPA2E181pp)
   H2O + Phosphatidylethanolamine (dioctadec-11-enoyl, n-C18:1) => 1-Acyl-sn-glycero-3-phosphoethanolamine (n-C18:1) + H+ + Octadecenoate (n-C18:1)  (periplasm)

120. Lysophospholipase L1 (2-acylglycerophosphoethanolamine, n-C18:1) (periplasm) (LPLIPAL1E181pp)
   1-Acyl-sn-glycero-3-phosphoethanolamine (n-C18:1) + H2O => Sn-Glycero-3-phosphoethanolamine + H+ + Octadecenoate (n-C18:1)  (periplasm)
   Genes: WP_090628949.1 or WP_090631511.1